A KEGG organism pathway
Organism: Wolffia australiana (Eukaryotes > Plants > Monocots > Alismatales)
Genes are placed on KEGG's reference pathway by orthology. The organism may not use every step.
Only part of this genome's gene assignments is listed here.

## Reactions
  L-Aspartate => 4-Phospho-L-aspartate. ATP + L-Aspartate <=> ADP + 4-Phospho-L-aspartate (R00480, EC 2.7.2.4). Catalysed by bifunctional aspartokinase / homoserine dehydrogenase 1: LOC144703465 (144703465).
  (2S,4S)-4-Hydroxy-2,3,4,5-tetrahydrodipicolinate => 2,3,4,5-Tetrahydrodipicolinate. 2,3,4,5-Tetrahydrodipicolinate + NAD+ + H2O <=> (2S,4S)-4-Hydroxy-2,3,4,5-tetrahydrodipicolinate + NADH + H+ (R04198, EC 1.17.1.8). Catalysed by 4-hydroxy-tetrahydrodipicolinate reductase: LOC144706705 (144706705).
  (2S,4S)-4-Hydroxy-2,3,4,5-tetrahydrodipicolinate => 2,3,4,5-Tetrahydrodipicolinate. 2,3,4,5-Tetrahydrodipicolinate + NADP+ + H2O <=> (2S,4S)-4-Hydroxy-2,3,4,5-tetrahydrodipicolinate + NADPH + H+ (R04199, EC 1.17.1.8). Catalysed by 4-hydroxy-tetrahydrodipicolinate reductase: LOC144706705.
  L-Homoserine <=> L-Aspartate 4-semialdehyde. L-Homoserine + NAD+ <=> L-Aspartate 4-semialdehyde + NADH + H+ (R01773, EC 1.1.1.3). Catalysed by bifunctional aspartokinase / homoserine dehydrogenase 1: LOC144703465.
  L-Homoserine <=> L-Aspartate 4-semialdehyde. L-Homoserine + NADP+ <=> L-Aspartate 4-semialdehyde + NADPH + H+ (R01775, EC 1.1.1.3). Catalysed by bifunctional aspartokinase / homoserine dehydrogenase 1: LOC144703465.

Name of this pathway: Lysine biosynthesis - Wolffia australiana
KEGG pathway wau00300
Class: Metabolism > Amino acid metabolism
